Organism: Mus musculus (translated from human by orthology)
Evidence: text mining, prediction, high-throughput screens or automatic expansion of pathway diagrams; not curated as such by hand

Text-mined or predicted regulation:
Transcription factors without a cited paper, each regulates transcription of [this gene product]: Cebpa, Ctcf, Esr1, Gata3, Tfap2c [PAZAR, DoRothEA confidence D]

Target: Igip
Identifier: A0A1B0GR74